Carbohydrate-active enzymes of one genome, by CAZy family (locus or protein name [GenBank protein]).
Glycoside Hydrolases (GH) in 37 proteins; GlycosylTransferases (GT) in 28 proteins; Carbohydrate Esterases (CE) in 2 proteins; Carbohydrate-Binding Modules (CBM) in 11 proteins

GH2 (6): ACM6RQ_01790 [XXC02864.1]; ACM6RQ_02155 [XXC02933.1]; ACM6RQ_01745 [XXC02855.1]; ACM6RQ_03445 (UidA) [XXC03167.1]; ACM6RQ_01695 [XXC02845.1]; ACM6RQ_01695 [XXC02845.1]
GH3 (1): ACM6RQ_03455 [XXC03169.1]
GH4 (1): ACM6RQ_00600 [XXC02644.1]
GH13 (9): ACM6RQ_08025 [XXC02115.1]; ACM6RQ_02870 [XXC03068.1]; ACM6RQ_02865 (TreS) [XXC03067.1]; ACM6RQ_02825 [XXC03060.1]; ACM6RQ_04625 (TreY) [XXC03392.1]; ACM6RQ_08220 [XXC02153.1]; ACM6RQ_08200 [XXC02149.1]; ACM6RQ_02020 [XXC02906.1]; ACM6RQ_00775 [XXC02675.1]
GH20+CBM32 (1): ACM6RQ_01785 [XXC02863.1]
GH29 (2): ACM6RQ_09655 [XXC02427.1]; ACM6RQ_09655 [XXC02427.1]
GH31 (2): ACM6RQ_08030 [XXC02116.1]; ACM6RQ_01605 (YicI) [XXC02828.1]
GH33 (2): ACM6RQ_06850 [XXC01898.1]; ACM6RQ_06850 [XXC01898.1]
GH33+GH123+CBM32 (1): ACM6RQ_09425 [XXC02381.1]
GH36 (1): ACM6RQ_00400 [XXC02609.1]
GH63 (1): ACM6RQ_01720 [XXC02850.1]
GH77 (1): ACM6RQ_03360 (MalQ) [XXC03152.1]
GH112 (1): ACM6RQ_09710 (GnpA) [XXC02437.1]
GH123 (1): ACM6RQ_09060 [XXC02311.1]
GH136 (1): ACM6RQ_07910 [XXC02093.1]
GT2 (13): ACM6RQ_03305 (fragment) [XXC03145.1]; ACM6RQ_03265 [XXC03137.1]; ACM6RQ_07845 [XXC02081.1]; ACM6RQ_07760 [XXC02065.1]; ACM6RQ_07865 [XXC02085.1]; ACM6RQ_07710 [XXC02056.1]; ACM6RQ_03280 [XXC03140.1]; ACM6RQ_03280 [XXC03140.1]; ACM6RQ_03295 [XXC03143.1]; ACM6RQ_03295 [XXC03143.1]; ACM6RQ_07860 [XXC02084.1]; ACM6RQ_00655 [XXC02653.1]; ACM6RQ_05000 [XXC01561.1]
GT4 (8): ACM6RQ_07790 [XXC02071.1]; ACM6RQ_07815 [XXC02076.1]; ACM6RQ_03250 [XXC03134.1]; ACM6RQ_05385 (GlgA) [XXC01630.1]; ACM6RQ_07805 [XXC02074.1]; ACM6RQ_04695 [XXC03401.1]; ACM6RQ_07750 [XXC02063.1]; ACM6RQ_06310 [XXC01799.1]
GT28 (1): ACM6RQ_04055 (MurG) [XXC03283.1]
GT35 (1): ACM6RQ_02905 [XXC03075.1]
GT39 (1): ACM6RQ_08545 [XXC02213.1]
GT51 (2): ACM6RQ_10170 [XXC02522.1]; ACM6RQ_00790 [XXC02677.1]
GT119 (2): ACM6RQ_04050 [XXC03282.1]; ACM6RQ_00105 [XXC03527.1]
GTnc (2): ACM6RQ_07820 [XXC02077.1]; ACM6RQ_07765 [XXC02066.1]
CE9 (1): ACM6RQ_02580 [XXC03015.1]
CE14 (1): ACM6RQ_08330 (McA) [XXC02174.1]
CBM32+GH101+CBM32 (1): ACM6RQ_02955 [XXC03084.1]
CBM32+GH16 (1): ACM6RQ_00420 [XXC02613.1]
CBM32+GH20+CBM32 (1): ACM6RQ_02960 [XXC03085.1]
CBM48+GH13 (5): ACM6RQ_02915 (GlgX) [XXC03077.1]; ACM6RQ_02855 (GlgB) [XXC03065.1]; ACM6RQ_04620 (TreZ) [XXC03391.1]; ACM6RQ_04620 (TreZ) [XXC03391.1]; ACM6RQ_04630 (GlgX) [XXC03393.1]
CBM50 (1): ACM6RQ_02455 [XXC02990.1]
CBM50+CBM50+CBM50+GH23 (1): ACM6RQ_04490 [XXC03365.1]

This is Trueperella pyogenes 33/B.